A KEGG organism pathway
Organism: Phaeobacter sp. G2 (Prokaryotes > Bacteria > Alphaproteobacteria > Phaeobacter)
Projected from a reference pathway through KEGG orthologs, so not all of it need apply to this organism.

[Reaction sequence 1]
1. UDP-glucose <=> UDP-alpha-D-galactose (R00291, EC 5.1.3.2). Catalysed by UDP-glucose 4-epimerase: galE (N1037_00530), N1037_07745, N1037_21610.
2. UDP-alpha-D-galactose <=> UDP-alpha-D-galactofuranose (R00505, EC 5.4.99.9). Catalysed by UDP-galactopyranose mutase: glf (N1037_21580).

[Further reactions]
- D-Galactonate => 2-Dehydro-3-deoxy-D-galactonate. D-Galactonate <=> 2-Dehydro-3-deoxy-D-galactonate + H2O (R03033, EC 4.2.1.6). Catalysed by galactonate dehydratase: N1037_17365.
- 2-Dehydro-3-deoxy-D-galactonate => 2-Dehydro-3-deoxy-6-phospho-D-galactonate. ATP + 2-Dehydro-3-deoxy-D-galactonate <=> ADP + 2-Dehydro-3-deoxy-6-phospho-D-galactonate (R03387, EC 2.7.1.58). Catalysed by 2-dehydro-3-deoxygalactonokinase: N1037_06320.
- alpha-D-Glucose <=> alpha-D-Glucose 6-phosphate. ATP + alpha-D-Glucose <=> ADP + alpha-D-Glucose 6-phosphate (R01786, EC 2.7.1.2). Catalysed by glucokinase: N1037_07770.
- D-Glucose 1-phosphate <=> UDP-glucose. UTP + D-Glucose 1-phosphate <=> Diphosphate + UDP-glucose (R00289, EC 2.7.7.9). Catalysed by UTP--glucose-1-phosphate uridylyltransferase: N1037_00535.
- D-Glucose 1-phosphate <=> alpha-D-Glucose 6-phosphate (R00959, EC 5.4.2.2). Catalysed by phosphomannomutase / phosphoglucomutase: N1037_16085.

This pathway is Galactose metabolism - Phaeobacter sp. G2.
KEGG pathway phae00052
Class: Metabolism > Carbohydrate metabolism

[Modules complete in this genome]
- UDP-Galf biosynthesis, UDP-Glc => UDP-Galf (M01004)
